Organism: Panicum hallii
Source: MapMan bin assignment (PLAZA 5.0)

Genes assigned to this bin (2):
- Pahal.2G074800
- Pahal.4G307900

MapMan bin: Chromatin organisation > DNA methylation > RNA-independent DNA methylation > ASI1-AIPP1-EDM2 chromatin silencing regulator complex > component AIPP1/EDM3
Identifier: 12.5.2.5.2
Parent bin: Chromatin organisation > DNA methylation > RNA-independent DNA methylation > ASI1-AIPP1-EDM2 chromatin silencing regulator complex
